# Cagra.1968s0112 targets

Organism: Capsella grandiflora
Source: PlantRegMap
Method: promoter motif matches that lie in conserved elements or pass the FunTFBS conservation filter

Targets with a functional binding site (FunTFBS) (15):
Cagra.3782s0006, Cagra.5641s0057, Cagra.2240s0009, Cagra.1632s0036, Cagra.0277s0008, Cagra.5641s0058, Cagra.1960s0010, Cagra.0090s0019, Cagra.0268s0013, Cagra.0090s0020, Cagra.2481s0011, Cagra.2240s0010, Cagra.6777s0005, Cagra.7354s0008, Cagra.0277s0009

Targets with a motif in a conserved element (97):
Cagra.2622s0038, Cagra.3527s0031, Cagra.2350s0032, Cagra.1629s0085, Cagra.0434s0003, Cagra.1202s0005, Cagra.0316s0046, Cagra.0736s0022, Cagra.1655s0030, Cagra.0288s0006, Cagra.10290s0002, Cagra.2306s0020, Cagra.0288s0007, Cagra.0568s0069, Cagra.4395s0205, Cagra.3807s0030, Cagra.1671s0318, Cagra.0596s0009, Cagra.10726s0012, Cagra.1225s0109, Cagra.0402s0009, Cagra.2636s0008, Cagra.2350s0033, Cagra.20893s0011, Cagra.0753s0039,
Cagra.0007s0034, Cagra.6748s0005, Cagra.0495s0037, Cagra.1443s0001, Cagra.2098s0009, Cagra.3432s0003, Cagra.0007s0069, Cagra.2235s0001, Cagra.19940s0002, Cagra.10840s0012, Cagra.2117s0060, Cagra.0001s0008, Cagra.0834s0027, Cagra.0114s0064, Cagra.2306s0007, Cagra.1671s0275, Cagra.0493s0007, Cagra.3957s0019, Cagra.1301s0009, Cagra.3706s0038, Cagra.0117s0013, Cagra.1671s0317, Cagra.0447s0005, Cagra.3501s0164, Cagra.0917s0075,
Cagra.25489s0003, Cagra.2897s0005, Cagra.0050s0065, Cagra.1262s0031, Cagra.4395s0156, Cagra.0147s0028, Cagra.1317s0022, Cagra.0134s0001, Cagra.2117s0061, Cagra.1822s0062, Cagra.9568s0001, Cagra.0568s0224, Cagra.0664s0077, Cagra.1695s0016, Cagra.8632s0017, Cagra.0551s0054, Cagra.0133s0047, Cagra.3467s0048, Cagra.1317s0023, Cagra.1504s0068, Cagra.5647s0009, Cagra.1968s0009, Cagra.0487s0012, Cagra.0463s0003, Cagra.2329s0004,
Cagra.0853s0005, Cagra.2515s0056, Cagra.0664s0064, Cagra.11598s0006, Cagra.1262s0032, Cagra.2552s0004, Cagra.0891s0030, Cagra.0090s0009, Cagra.0228s0010, Cagra.2248s0022, Cagra.0876s0019, Cagra.0888s0035, Cagra.21102s0003, Cagra.2515s0057, Cagra.1504s0069, Cagra.5742s0017, Cagra.0133s0029, Cagra.3678s0008, Cagra.0686s0073, Cagra.0839s0007, Cagra.4093s0026, Cagra.5163s0003
